Dimethylallyl diphosphate biosynthesis in Leptolyngbya boryana NIES-2135

Class: Isoprenoid biosynthesis. Proteins placed by automatic annotation (unreviewed entries).

Sub-pathway: dimethylallyl diphosphate from (2E)-4-hydroxy-3-methylbutenyl diphosphate
Step 1 of 1: 4-hydroxy-3-methylbut-2-enyl diphosphate reductase (EC 1.17.7.4). Genes: ispH (NIES2135_01440, A0A1Z4J9E9)
  isopentenyl diphosphate + 2 oxidized [2Fe-2S]-[ferredoxin] + H2O = (2E)-4-hydroxy-3-methylbut-2-enyl diphosphate + 2 reduced [2Fe-2S]-[ferredoxin] + 2 H(+) [RHEA:24488]
  dimethylallyl diphosphate + 2 oxidized [2Fe-2S]-[ferredoxin] + H2O = (2E)-4-hydroxy-3-methylbut-2-enyl diphosphate + 2 reduced [2Fe-2S]-[ferredoxin] + 2 H(+) [RHEA:24825]
